# Glycerolipid metabolism - Caldanaerobacter subterraneus subsp. tengcongensis
KEGG pathway tte00561
Organism: Caldanaerobacter subterraneus subsp. tengcongensis (Prokaryotes > Bacteria > Clostridia > Caldanaerobacter)
Derived from the reference map by orthology, which does not show that the pathway is active here.
Class: Metabolism > Lipid metabolism

## Acylglycerol degradation (module M00098, partly present)
1) Triacylglycerol => 1,2-Diacyl-sn-glycerol. Triacylglycerol + H2O <=> 1,2-Diacyl-sn-glycerol + Fatty acid (R02250, EC 3.1.1.3). Catalysed by triacylglycerol lipase: LipA (TTE0555).
2) 1,2-Diacyl-sn-glycerol => 1-Acylglycerol. 1,2-Diacyl-sn-glycerol + H2O <=> 1-Acylglycerol + Fatty acid (R02687, EC 3.1.1.3). Catalysed by triacylglycerol lipase: LipA.
3) 1-Acylglycerol => Glycerol. Reaction R01351. No gene is listed for this step.

## Further reactions
  1-Acyl-sn-glycerol 3-phosphate => Phosphatidate. Phosphatidate + CoA <=> 1-Acyl-sn-glycerol 3-phosphate + Acyl-CoA (R02241, EC 2.3.1.51). Catalysed by 1-acyl-sn-glycerol-3-phosphate acyltransferase: PlsC2 (TTE2192), PlsC (TTE1351).
  Glycerol => sn-Glycerol 3-phosphate. ATP + Glycerol <=> ADP + sn-Glycerol 3-phosphate (R00847, EC 2.7.1.30). Catalysed by glycerol kinase: GlpK (TTE2002).
  Acyl phosphate + sn-Glycerol 3-phosphate => 1-Acyl-sn-glycerol 3-phosphate. Acyl phosphate + sn-Glycerol 3-phosphate <=> 1-Acyl-sn-glycerol 3-phosphate + Orthophosphate (R12241, EC 2.3.1.275). Catalysed by acyl phosphate:glycerol-3-phosphate acyltransferase: TTE1618.
  1,2-Diacyl-sn-glycerol => Phosphatidate. ATP + 1,2-Diacyl-sn-glycerol <=> ADP + Phosphatidate (R02240, EC 2.7.1.107). Catalysed by diacylglycerol kinase (ATP): DgkA (TTE0973).
  Glycerone => Glycerone phosphate. Phosphoenolpyruvate + Glycerone <=> Pyruvate + Glycerone phosphate (R01012, EC 2.7.1.121). Catalysed by phosphoenolpyruvate---glycerone phosphotransferase subunit DhaK: Dak1.2 (TTE1997); phosphoenolpyruvate---glycerone phosphotransferase subunit DhaL: Dak1 (TTE1996); phosphoenolpyruvate---glycerone phosphotransferase subunit DhaM: TTE1995.
  D-Glycerate => 2-Phospho-D-glycerate. D-Glycerate + ATP <=> 2-Phospho-D-glycerate + ADP (R08572, EC 2.7.1.165). Catalysed by glycerate 2-kinase: TTE2616.
  Acyl-[acyl-carrier protein] => Acyl phosphate. Acyl-[acyl-carrier protein] + Orthophosphate <=> Acyl phosphate + Acyl-carrier protein (R12240, EC 2.3.1.274). Catalysed by phosphate acyltransferase: PlsX (TTE1476).
